Pyridoxal 5'-phosphate biosynthesis in Oryzihumus leptocrescens

Class: Cofactor biosynthesis. Proteins placed by automatic annotation (unreviewed entries).

Member: pyridoxal 5'-phosphate synthase (glutamine hydrolyzing) (EC 4.3.3.6). Genes: pdxS (FB474_1781, A0A542ZJ73)
  aldehydo-D-ribose 5-phosphate + D-glyceraldehyde 3-phosphate + L-glutamine = pyridoxal 5'-phosphate + L-glutamate + phosphate + 3 H2O + H(+) [RHEA:31507]
Member: pyridoxal 5'-phosphate synthase (glutamine hydrolyzing) (EC 4.3.3.6); glutaminase (EC 3.5.1.2). Genes: pdxT (FB474_1777, A0A542ZJN7)
  aldehydo-D-ribose 5-phosphate + D-glyceraldehyde 3-phosphate + L-glutamine = pyridoxal 5'-phosphate + L-glutamate + phosphate + 3 H2O + H(+) [RHEA:31507]
  L-glutamine + H2O = L-glutamate + NH4(+) [RHEA:15889]
